D-ribose degradation in Streptomyces colonosanans

Class: Carbohydrate metabolism. Proteins placed by automatic annotation (unreviewed entries).

Sub-pathway: D-ribose 5-phosphate from beta-D-ribopyranose
Step 1 of 2: D-ribose pyranase (EC 5.4.99.62). Genes: rbsD (BIV24_29415, A0A1S2NUZ0)
  beta-D-ribopyranose = beta-D-ribofuranose [RHEA:25432]
Step 2 of 2: ribokinase (EC 2.7.1.15). Genes: rbsK (BIV24_29420, A0A1S2NV42)
  D-ribose + ATP = D-ribose 5-phosphate + ADP + H(+) [RHEA:13697]
